Secondary metabolism > phenolics > flavonoid biosynthesis > flavonols > flavonol synthase
Aegilops tauschii, MapMan bin assignment (PLAZA 5.0)

Identifier: 9.2.2.6.1
Parent bin: Secondary metabolism > phenolics > flavonoid biosynthesis > flavonols

Genes assigned to this bin (2):
- AET4Gv20805500
- AET6Gv20815800
